Pyrimidine biosynthesis in Spiroplasma chrysopicola DF-1

Genome GCF_000400935.1 (Mycoplasmota); 8 of 10 orthologous groups present.

- PyrB, Asparta (COG0540; Hte carbamoyltransferase, catalytic subunit): SCHRY_RS01245 (WP_016338656.1, 292 aa)
- AllB, Dihydroorotase (COG0044; EC 3.5.2.3): SCHRY_RS01250 (WP_016338657.1, 421 aa)
  (S)-dihydroorotate + H2O = N-carbamoyl-L-aspartate + H(+)
- PyrD, Dihydroorotate dehydrogenase (COG0167; EC 1.3.5.2): SCHRY_RS01260 (WP_016338659.1, 308 aa)
  (S)-dihydroorotate + a quinone = orotate + a quinol
- PyrE, Orotate phosphoribosyltransferase (COG0461; EC 2.4.2.10): SCHRY_RS01270 (WP_016338661.1, 202 aa)
  orotidine 5'-phosphate + diphosphate = orotate + 5-phospho-alpha-D-ribose 1-diphosphate
- PyrF, Orotidine-5'-phosphate decarboxylase (COG0284; EC 4.1.1.23): SCHRY_RS01265 (WP_016338660.1, 234 aa)
  orotidine 5'-phosphate + H(+) = UMP + CO2
- Adk, Adenylate kinase (COG0563; EC 2.7.4.3): SCHRY_RS01090 (WP_016338626.1, 212 aa)
  AMP + ATP = 2 ADP
- PyrH, Uridylate kinase (COG0528; EC 2.7.4.22): SCHRY_RS01615 (WP_016338730.1, 241 aa)
  UMP + ATP = UDP + ADP
- PyrG, CTP synthase (UTP-ammonia lyase) (COG0504; EC 6.3.4.2): SCHRY_RS00825 (WP_016338575.1, 534 aa)
  UTP + L-glutamine + ATP + H2O = CTP + L-glutamate + ADP + phosphate + 2 H(+)
Not found in this genome: PyrC (COG0418), Ndk (COG0105)
